A KEGG organism pathway
Organism: Tachysurus vachellii (Eukaryotes > Animals > Fishes > Siluriformes)
Projected from a reference pathway through KEGG orthologs, so not all of it need apply to this organism.

[Reaction sequence 1 (genes listed for only part of it)]
1. L-Methionine => S-Adenosyl-L-methionine. Orthophosphate + Diphosphate + S-Adenosyl-L-methionine <=> ATP + L-Methionine + H2O (R00177, EC 2.5.1.6). Catalysed by S-adenosylmethionine synthetase: mat2b (132860098), mat2ab (132855066), mat2aa (132863144), mat2al (132863424), mat1a (132847223).
2. S-Adenosyl-L-methionine => S-Adenosylmethioninamine. S-Adenosyl-L-methionine + H+ <=> S-Adenosylmethioninamine + CO2 (R00178, EC 4.1.1.50). Catalysed by S-adenosylmethionine decarboxylase: amd1 (132854380).
3. S-Adenosylmethioninamine => 5'-Methylthioadenosine. S-Adenosylmethioninamine + Putrescine <=> 5'-Methylthioadenosine + Spermidine (R01920, EC 2.5.1.16). Catalysed by spermidine synthase: srm (132862596).
4. 5'-Methylthioadenosine => 5-Methylthio-D-ribose. Reaction R01401. No gene is listed for this step.
5. 5-Methylthio-D-ribose => S-Methyl-5-thio-D-ribose 1-phosphate. Reaction R04143. No gene is listed for this step.
  Alternative to steps 4-5: 5'-Methylthioadenosine => S-Methyl-5-thio-D-ribose 1-phosphate. 5'-Methylthioadenosine + Orthophosphate <=> Adenine + S-Methyl-5-thio-D-ribose 1-phosphate (R01402, EC 2.4.2.28). Catalysed by 5'-methylthioadenosine phosphorylase: mtap (132847744); purine-nucleoside/S-methyl-5'-thioadenosine phosphorylase / adenosine deaminase: lacc1 (132850185).
6. S-Methyl-5-thio-D-ribose 1-phosphate <=> S-Methyl-5-thio-D-ribulose 1-phosphate (R04420, EC 5.3.1.23). Catalysed by methylthioribose-1-phosphate isomerase: mri1 (132839523).
7. S-Methyl-5-thio-D-ribulose 1-phosphate => 2,3-Diketo-5-methylthiopentyl-1-phosphate. S-Methyl-5-thio-D-ribulose 1-phosphate <=> 2,3-Diketo-5-methylthiopentyl-1-phosphate + H2O (R07392, EC 4.2.1.109). Catalysed by methylthioribulose-1-phosphate dehydratase: apip (132838908).
8. 2,3-Diketo-5-methylthiopentyl-1-phosphate => 2-Hydroxy-3-keto-5-methylthiopentenyl-1-phosphate. Reaction R07393. No gene is listed for this step.
9. 2-Hydroxy-3-keto-5-methylthiopentenyl-1-phosphate => 1,2-Dihydroxy-5-(methylthio)pent-1-en-3-one. Reaction R07394. No gene is listed for this step.
  Alternative to steps 8-9: 2,3-Diketo-5-methylthiopentyl-1-phosphate => 1,2-Dihydroxy-5-(methylthio)pent-1-en-3-one. 2,3-Diketo-5-methylthiopentyl-1-phosphate + H2O <=> 1,2-Dihydroxy-5-(methylthio)pent-1-en-3-one + Orthophosphate (R07395, EC 3.1.3.77). Catalysed by enolase-phosphatase E1: enoph1 (132863727).
10. 1,2-Dihydroxy-5-(methylthio)pent-1-en-3-one => 4-Methylthio-2-oxobutanoic acid. 1,2-Dihydroxy-5-(methylthio)pent-1-en-3-one + Oxygen <=> 4-Methylthio-2-oxobutanoic acid + Formate (R07364, EC 1.13.11.54). Catalysed by 1,2-dihydroxy-3-keto-5-methylthiopentene dioxygenase: adi1 (132852205).
11. 4-Methylthio-2-oxobutanoic acid => L-Methionine. 4-Methylthio-2-oxobutanoic acid + L-Glutamate <=> L-Methionine + 2-Oxoglutarate (R07396, EC 2.6.1.5). Catalysed by tyrosine aminotransferase: tat (132851313).

[Reaction sequence 2]
1. L-Methionine => S-Adenosyl-L-methionine. Reaction R00177 (mat2b, mat2ab, mat2aa, mat2al, mat1a), as in step 1 of reaction sequence 1.
2. S-Adenosyl-L-methionine => S-Adenosyl-L-homocysteine. S-Adenosyl-L-methionine + DNA cytosine <=> S-Adenosyl-L-homocysteine + 5-Methylcytosine in DNA (R04858, EC 2.1.1.37). Catalysed by DNA (cytosine-5)-methyltransferase 1: dnmt1 (132863931); DNA (cytosine-5)-methyltransferase 3: 132854547, dnmt3ab (132852663); DNA (cytosine-5)-methyltransferase 3B: dnmt3bb.1 (132862023), 132862344, dnmt3ba (132853707).
3. S-Adenosyl-L-homocysteine => L-Homocysteine. S-Adenosyl-L-homocysteine + H2O <=> Adenosine + L-Homocysteine (R00192, EC 3.13.2.1). Catalysed by adenosylhomocysteinase: ahcyl2a (132855764), ahcy (132844722), ahcyl2b (132858651), ahcyl1 (132853468).
4. L-Serine + L-Homocysteine => L-Cystathionine. L-Serine + L-Homocysteine <=> L-Cystathionine + H2O (R01290, EC 4.2.1.22). Catalysed by cystathionine beta-synthase: 132849738, 132850454, cbsa (132839581).

[Further reactions]
  L-Cystathionine => L-Homocysteine. L-Cystathionine + H2O <=> L-Homocysteine + Ammonia + Pyruvate (R01286, EC 4.4.1.13). Catalysed by kynurenine---oxoglutarate transaminase / cysteine-S-conjugate beta-lyase / glutamine---phenylpyruvate transaminase: 132844396, 132840628, 132840955, 132840968.
  L-Homocysteine => L-Methionine. 5-Methyltetrahydrofolate + L-Homocysteine <=> Tetrahydrofolate + L-Methionine (R00946, EC 2.1.1.13). Catalysed by 5-methyltetrahydrofolate--homocysteine methyltransferase: mtr (132862790).
  L-Cystathionine <=> L-Cysteine. L-Cystathionine + H2O <=> L-Cysteine + Ammonia + 2-Oxobutanoate (R01001, EC 4.4.1.1). Catalysed by cystathionine gamma-lyase: 132844191.
  4-Methylthio-2-oxobutanoic acid => L-Methionine. L-Methionine + H2O + Oxygen <=> 4-Methylthio-2-oxobutanoic acid + Ammonia + Hydrogen peroxide (R00648, EC 1.4.3.2). Catalysed by L-amino-acid oxidase: il4i1 (132857847).
  S-Adenosyl-L-methionine => S-Adenosyl-L-homocysteine. S-Adenosyl-L-methionine + Glycine <=> S-Adenosyl-L-homocysteine + Sarcosine (R00367, EC 2.1.1.20). Catalysed by glycine N-methyltransferase: gnmt (132852183).
  S-Adenosylmethioninamine => 5'-Methylthioadenosine. S-Adenosylmethioninamine + Spermidine <=> 5'-Methylthioadenosine + Spermine (R02869, EC 2.5.1.22). Catalysed by spermine synthase: sms (132860145).
  1,2-Dihydroxy-5-(methylthio)pent-1-en-3-one => 3-(Methylthio)propanoate. 1,2-Dihydroxy-5-(methylthio)pent-1-en-3-one + Oxygen <=> 3-(Methylthio)propanoate + Formate + CO (R07363, EC 1.13.11.53). Catalysed by 1,2-dihydroxy-3-keto-5-methylthiopentene dioxygenase: adi1.
  L-Homocysteine => L-Methionine. Betaine + L-Homocysteine <=> N,N-Dimethylglycine + L-Methionine (R02821, EC 2.1.1.5). Catalysed by betaine-homocysteine S-methyltransferase: bhmt (132860088).
  L-Homocysteine => L-Methionine. S-Methyl-L-methionine + L-Homocysteine <=> 2 L-Methionine (R11063, EC 2.1.1.10). Catalysed by homocysteine S-methyltransferase: zgc:172121 (132844346).
  2-Oxobutanoate <=> (S)-2-Aminobutanoate. (S)-2-Aminobutanoate + 2-Oxoglutarate <=> 2-Oxobutanoate + L-Glutamate (R10991, EC 2.6.1.42). Catalysed by branched-chain amino acid aminotransferase: bcat2 (132860637), bcat1 (132859230).
  (S)-2-Aminobutanoate => gamma-L-Glutamyl-L-2-aminobutyrate. ATP + L-Glutamate + (S)-2-Aminobutanoate <=> ADP + Orthophosphate + gamma-L-Glutamyl-L-2-aminobutyrate (R10993, EC 6.3.2.2). Catalysed by glutamate---cysteine ligase catalytic subunit: gclc (132847025); glutamate---cysteine ligase regulatory subunit: gclm (132854179), 132857464.
  gamma-L-Glutamyl-L-2-aminobutyrate => Ophthalmate. ATP + gamma-L-Glutamyl-L-2-aminobutyrate + Glycine <=> ADP + Orthophosphate + Ophthalmate (R10994, EC 6.3.2.3). Catalysed by glutathione synthase: gss (132862581).
  2-Oxobutanoate <=> (S)-2-Aminobutanoate. L-Alanine + 2-Oxobutanoate <=> Pyruvate + (S)-2-Aminobutanoate (R10992, EC 2.6.1.44). Catalysed by alanine-glyoxylate transaminase / (R)-3-amino-2-methylpropionate-pyruvate transaminase: agxt2 (132860296).
  L-Cysteine <=> Pyruvate. L-Cysteine + H2O <=> Hydrogen sulfide + Pyruvate + Ammonia (R00782, EC 4.4.1.1, 4.4.1.13). Catalysed by kynurenine---oxoglutarate transaminase / cysteine-S-conjugate beta-lyase / glutamine---phenylpyruvate transaminase: 132844396, 132840628, 132840955, 132840968; cystathionine gamma-lyase: 132844191.
  L-Cysteine => 3-Sulfino-L-alanine. L-Cysteine + Oxygen <=> 3-Sulfino-L-alanine (R00893, EC 1.13.11.20). Catalysed by cysteine dioxygenase: cdo1 (132853624).
  3-Sulfino-L-alanine => 3-Sulfinylpyruvate. 3-Sulfino-L-alanine + 2-Oxoglutarate <=> 3-Sulfinylpyruvate + L-Glutamate (R02619, EC 2.6.1.1). Catalysed by aspartate aminotransferase, cytoplasmic: got1 (132847289), got1l1 (132853944); aspartate aminotransferase, mitochondrial: got2a (132851198).
  Mercaptopyruvate => 3-Mercaptolactate. 3-Mercaptolactate + NAD+ <=> Mercaptopyruvate + NADH + H+ (R03104, EC 1.1.1.27). Catalysed by L-lactate dehydrogenase: ldhbb (132856748), ldha (132857485), ldhba (132858683).
  Mercaptopyruvate => Pyruvate. Mercaptopyruvate + Thioredoxin <=> Hydrogen sulfide + Pyruvate + Thioredoxin disulfide (R03105, EC 2.8.1.2). Catalysed by thiosulfate/3-mercaptopyruvate sulfurtransferase: mpst (132842546), 132844041.
  L-Cysteine <=> Mercaptopyruvate. L-Cysteine + 2-Oxoglutarate <=> Mercaptopyruvate + Glutamate (R00896, EC 2.6.1.1). Catalysed by aspartate aminotransferase, cytoplasmic: got1, got1l1; aspartate aminotransferase, mitochondrial: got2a.
  L-Cysteate <=> 3-Sulfopyruvate. L-Cysteate + 2-Oxoglutarate <=> 3-Sulfopyruvate + L-Glutamate (R02433, EC 2.6.1.1). Catalysed by aspartate aminotransferase, cytoplasmic: got1, got1l1; aspartate aminotransferase, mitochondrial: got2a.
  L-Cystine => Thiocysteine. L-Cystine + H2O <=> Pyruvate + Ammonia + Thiocysteine (R02408, EC 4.4.1.1, 4.4.1.13). Catalysed by kynurenine---oxoglutarate transaminase / cysteine-S-conjugate beta-lyase / glutamine---phenylpyruvate transaminase: 132844396, 132840628, 132840955, 132840968; cystathionine gamma-lyase: 132844191.
  L-Serine => Dehydroalanine. L-Serine <=> Dehydroalanine + H2O (R00590, EC 4.3.1.17). Catalysed by L-serine/L-threonine ammonia-lyase: 132854757, sdsl (132852984).
  O-Phospho-L-serine <=> 3-Phosphonooxypyruvate. O-Phospho-L-serine + 2-Oxoglutarate <=> 3-Phosphonooxypyruvate + L-Glutamate (R04173, EC 2.6.1.52). Catalysed by phosphoserine aminotransferase: psat1 (132854653).
  3-Phosphonooxypyruvate <=> 3-Phospho-D-glycerate. 3-Phospho-D-glycerate + NAD+ <=> 3-Phosphonooxypyruvate + NADH + H+ (R01513, EC 1.1.1.95). Catalysed by D-3-phosphoglycerate dehydrogenase / 2-oxoglutarate reductase: phgdh (132850317).
  (2R)-3-Sulfolactate <=> 3-Sulfopyruvate. (2R)-3-Sulfolactate + NAD+ <=> 3-Sulfopyruvate + NADH + H+ (R07136, EC 1.1.1.37). Catalysed by malate dehydrogenase: mdh1ab (132852173), mdh1aa (132839598); malate dehydrogenase: mdh2 (132863414).

[Compounds on the reference map, across all species]
S-Adenosyl-L-methionine; S-Adenosyl-L-homocysteine; Pyruvate; L-Alanine; L-Aspartate; Glutathione; Sulfate; L-Serine; L-Methionine; Sulfite; L-Cysteine; 2-Oxobutanoate; L-Homocysteine; 5'-Methylthioadenosine; 3-Phospho-D-glycerate; L-Homoserine; Hydrogen sulfide; Methanethiol; L-Aspartate 4-semialdehyde; L-Cystine; L-Cysteate; 3-Sulfino-L-alanine; D-Cysteine; Mercaptopyruvate; O-Acetyl-L-serine; O-Phospho-L-serine; O-Acetyl-L-homoserine; O-Succinyl-L-homoserine; S-Adenosylmethioninamine; 4-Methylthio-2-oxobutanoic acid; 1-Aminocyclopropane-1-carboxylate; L-Homocystine; Thiocysteine; Dehydroalanine; L-Cystathionine; (S)-2-Aminobutanoate; L-Methionine S-oxide; 4-Phospho-L-aspartate; 5-Methylthio-D-ribose; N-Formylmethionine; 3-Phosphonooxypyruvate; S-Inosyl-L-homocysteine; S-Ribosyl-L-homocysteine; S-Methyl-5-thio-D-ribose 1-phosphate; S-Methyl-5-thio-D-ribulose 1-phosphate; Nicotianamine; Aminoacyl-L-methionine; S-Glutathionyl-L-cysteine; 3-Sulfinylpyruvate; 3-Sulfopyruvate; 3-Mercaptolactate; S-Sulfo-L-cysteine; Ethylene; 3-(Methylthio)propanoate; Sulfur dioxide; 1-Deoxy-D-xylulose 5-phosphate; HSO3-; (S)-3-Sulfolactate; (2R)-3-Sulfolactate; 1,2-Dihydroxy-5-(methylthio)pent-1-en-3-one; 2,3-Diketo-5-methylthiopentyl-1-phosphate; 2-Hydroxy-3-keto-5-methylthiopentenyl-1-phosphate; N-Acyl-L-homoserine lactone; 5'-S-Methyl-5'-thioinosine; gamma-L-Glutamyl-L-2-aminobutyrate; Ophthalmate; S-Methyl-1-thio-D-xylulose 5-phosphate

This pathway is Cysteine and methionine metabolism - Tachysurus vachellii.
KEGG pathway tvc00270
Class: Metabolism > Amino acid metabolism

Cysteine and methionine are sulfur-containing amino acids. Cysteine is synthesized from serine through different pathways in different organism groups. In bacteria and plants, cysteine is converted from serine (via acetylserine) by transfer of hydrogen sulfide. In animals, methionine-derived homocysteine is used as sulfur source and its condensation product with serine (cystathionine) is converted to cysteine. Cysteine is metabolized to pyruvate in multiple routes. Methionine is an essential amino acid, which animals cannot synthesize. In bacteria and plants, methionine is synthesized from aspartate. S-Adenosylmethionine (SAM), synthesized from methionine and ATP, is a methyl group donor in many important transfer reactions including DNA methylation for regulation of gene expression. SAM may also be used to regenerate methionine in the methionine salvage pathway.

[Modules complete in this genome]
  Methionine degradation (M00035)
  Methionine salvage pathway (M00034)
  Cysteine biosynthesis, homocysteine + serine => cysteine (M00338)

[Related pathways]
  Glycolysis / Gluconeogenesis; Alanine, aspartate and glutamate metabolism; Glycine, serine and threonine metabolism; Valine, leucine and isoleucine biosynthesis; Taurine and hypotaurine metabolism; Glutathione metabolism; Pyruvate metabolism; Propanoate metabolism; Pantothenate and CoA biosynthesis; Terpenoid backbone biosynthesis; Sulfur metabolism
